One subsystem of EMBL GEMs Microbispora rosea ATCC 12950, a genome-scale metabolic model of Microbispora rosea ATCC 12950: 10 reactions and 14 genes.
The model file names no subsystems; reactions are grouped by the subsystem or pathway that their identifiers have in BiGG, VMH, KEGG or MetaCyc, so a group may be only a fragment of its pathway.

1. Glucose 6-phosphate dehydrogenase, EC 1.1.1.49
   D-Glucose 6-phosphate + Nicotinamide adenine dinucleotide phosphate ⇌ 6-phospho-D-glucono-1,5-lactone + H+ + Nicotinamide adenine dinucleotide phosphate - reduced  (cytosol)
   Genes: WP_083744797.1

2. 6-phosphogluconolactonase, EC 3.1.1.31
   6-phospho-D-glucono-1,5-lactone + H2O → 6-Phospho-D-gluconate + H+  (cytosol)
   Genes: pgl or WP_076436384.1

3. 6-phosphogluconate dehydratase, EC 4.2.1.12
   6-Phospho-D-gluconate → 2-Dehydro-3-deoxy-D-gluconate 6-phosphate + H2O  (cytosol)
   Genes: WP_076436590.1

4. 2-dehydro-3-deoxy-phosphogluconate aldolase, EC 4.1.2.55
   2-Dehydro-3-deoxy-D-gluconate 6-phosphate → Glyceraldehyde 3-phosphate + Pyruvate  (cytosol)
   Genes: ACIBK1_RS14395 or WP_076437131.1

5. Transaldolase, EC 2.2.1.2
   Glyceraldehyde 3-phosphate + Sedoheptulose 7-phosphate ⇌ D-Erythrose 4-phosphate + D-Fructose 6-phosphate  (cytosol)
   Genes: WP_076441443.1

6. Transketolase, EC 2.2.1.1
   D-Erythrose 4-phosphate + D-Xylulose 5-phosphate ⇌ D-Fructose 6-phosphate + Glyceraldehyde 3-phosphate  (cytosol)
   Genes: WP_076438964.1 or WP_076441440.1

7. Transketolase, EC 2.2.1.1
   Alpha-D-Ribose 5-phosphate + D-Xylulose 5-phosphate ⇌ Glyceraldehyde 3-phosphate + Sedoheptulose 7-phosphate  (cytosol)
   Genes: WP_076438964.1 or WP_076441440.1

8. Phosphogluconate dehydrogenase, EC 1.1.1.44
   6-Phospho-D-gluconate + Nicotinamide adenine dinucleotide phosphate → CO2 + Nicotinamide adenine dinucleotide phosphate - reduced + D-Ribulose 5-phosphate  (cytosol)
   Genes: WP_030505105.1 or WP_076439888.1

9. Ribulose 5-phosphate 3-epimerase, EC 5.1.3.1
   D-Ribulose 5-phosphate ⇌ D-Xylulose 5-phosphate  (cytosol)
   Genes: rpe

10. Ribose-5-phosphate isomerase, EC 5.3.1.6
   Alpha-D-Ribose 5-phosphate ⇌ D-Ribulose 5-phosphate  (cytosol)
   Genes: ACIBK1_RS38370 or WP_076438812.1

Genes: ACIBK1_RS14395, WP_076437131.1, WP_076436590.1, WP_083744797.1, WP_030505105.1, WP_076439888.1, pgl, WP_076436384.1, rpe, ACIBK1_RS38370, WP_076438812.1, WP_076441443.1, WP_076438964.1, WP_076441440.1

Subsystem: Pentose phosphate pathway